EIF5A hypusination in Syphacia muris

Class: Protein modification. Proteins placed by automatic annotation (unreviewed entries).

Member: deoxyhypusine monooxygenase (EC 1.14.99.29). Genes: A0A158R450
  [eIF5A protein]-deoxyhypusine + AH2 + O2 = [eIF5A protein]-hypusine + A + H2O [RHEA:14101]
